Ether lipid metabolism - Sander vitreus (walleye)
KEGG pathway svit00565
Organism: Sander vitreus (walleye) (Eukaryotes > Animals > Fishes > other Teleostei)
Derived from the reference map by orthology, which does not show that the pathway is active here.
Only part of this genome's gene assignments is listed here.
Class: Metabolism > Lipid metabolism

## Reactions
1-(1-Alkenyl)-sn-glycero-3-phosphocholine => sn-Glycero-3-phosphocholine. 1-(1-Alkenyl)-sn-glycero-3-phosphocholine + H2O <=> Aldehyde + sn-Glycero-3-phosphocholine (R02745, EC 3.3.2.2). Catalysed by alkenylglycerophosphocholine hydrolase: tmem86a (144522450), tmem86b (144530422).
sn-Glycero-3-phosphoethanolamine => 1-(1-Alkenyl)-sn-glycero-3-phosphoethanolamine. 1-(1-Alkenyl)-sn-glycero-3-phosphoethanolamine + H2O <=> Aldehyde + sn-Glycero-3-phosphoethanolamine (R03415, EC 3.3.2.2). Catalysed by alkenylglycerophosphocholine hydrolase: tmem86a, tmem86b.
1-(1-Alkenyl)-sn-glycero-3-phosphoethanolamine => O-1-Alk-1-enyl-2-acyl-sn-glycero-3-phosphoethanolamine. Acyl-CoA + 1-(1-Alkenyl)-sn-glycero-3-phosphoethanolamine <=> CoA + O-1-Alk-1-enyl-2-acyl-sn-glycero-3-phosphoethanolamine (R04413, EC 2.3.1.121). Catalysed by lysophospholipid acyltransferase: lpcat4 (144534282).
O-1-Alk-1-enyl-2-acyl-sn-glycero-3-phosphoethanolamine => 1-(1-Alkenyl)-sn-glycero-3-phosphoethanolamine. O-1-Alk-1-enyl-2-acyl-sn-glycero-3-phosphoethanolamine + H2O <=> 1-(1-Alkenyl)-sn-glycero-3-phosphoethanolamine + Carboxylate (R07379, EC 3.1.1.4). Catalysed by secretory phospholipase A2: pla2g12a (144525225), 144527429, pla2g10 (144530093), 144531408; phospholipase B1, membrane-associated: 144533849; cytosolic phospholipase A2: pla2g4ab (144523184); calcium-independent phospholipase A2: pla2g6 (144533600).
1-(1-Alkenyl)-sn-glycero-3-phosphoethanolamine => 1-(1-Alkenyl)-sn-glycerol. 1-(1-Alkenyl)-sn-glycero-3-phosphoethanolamine + H2O <=> 1-(1-Alkenyl)-sn-glycerol + Ethanolamine phosphate (R07380, EC 3.1.4.-). Catalysed by ectonucleotide pyrophosphatase/phosphodiesterase family member 6: enpp6 (144524637).
1-(1-Alkenyl)-sn-glycero-3-phosphoethanolamine => 1-(1-Alkenyl)-sn-glycero-3-phosphate. 1-(1-Alkenyl)-sn-glycero-3-phosphoethanolamine + H2O <=> 1-(1-Alkenyl)-sn-glycero-3-phosphate + Ethanolamine (R07388, EC 3.1.4.39). Catalysed by ectonucleotide pyrophosphatase/phosphodiesterase family member 2: enpp2 (144519054), enpp2l (144528858); lysophospholipase D: gdpd1 (144515505), gdpd3a (144529947).
O-1-Alk-1-enyl-2-acyl-sn-glycero-3-phosphoethanolamine <=> 1-Alkenyl-2-acylglycerol. O-1-Alk-1-enyl-2-acyl-sn-glycero-3-phosphoethanolamine + CMP <=> 1-Alkenyl-2-acylglycerol + CDP-ethanolamine (R07384, EC 2.7.8.1). Catalysed by choline/ethanolamine phosphotransferase: cept1b (144517219).
O-1-Alk-1-enyl-2-acyl-sn-glycero-3-phosphoethanolamine => 2-Acyl-1-(1-alkenyl)-sn-glycero-3-phosphate. O-1-Alk-1-enyl-2-acyl-sn-glycero-3-phosphoethanolamine + H2O <=> 2-Acyl-1-(1-alkenyl)-sn-glycero-3-phosphate + Ethanolamine (R07385, EC 3.1.4.4). Catalysed by phospholipase D1/2: pld2 (144527573), pld1a (144534737), 144537531; phospholipase D3/4: pld3 (144515829).
1-Alkyl-2-acetyl-sn-glycerol => 2-Acetyl-1-alkyl-sn-glycero-3-phosphocholine. CDP-choline + 1-Alkyl-2-acetyl-sn-glycerol <=> CMP + 2-Acetyl-1-alkyl-sn-glycero-3-phosphocholine (R04321, EC 2.7.8.2). Catalysed by choline/ethanolamine phosphotransferase: cept1b.
2-Acetyl-1-alkyl-sn-glycero-3-phosphocholine => 1-Organyl-2-lyso-sn-glycero-3-phosphocholine. 2-Acetyl-1-alkyl-sn-glycero-3-phosphocholine + H2O <=> 1-Organyl-2-lyso-sn-glycero-3-phosphocholine + Acetate (R04452, EC 3.1.1.47). Catalysed by platelet-activating factor acetylhydrolase IB subunit beta/gamma: pafah1b3 (144519416), pafah1b2 (144528087).
1-Organyl-2-lyso-sn-glycero-3-phosphocholine => 2-Acetyl-1-alkyl-sn-glycero-3-phosphocholine. Acetyl-CoA + 1-Organyl-2-lyso-sn-glycero-3-phosphocholine <=> CoA + 2-Acetyl-1-alkyl-sn-glycero-3-phosphocholine (R03437, EC 2.3.1.67). Catalysed by lysophospholipid acyltransferase: lpcat4.
1-Radyl-2-acyl-sn-glycero-3-phosphocholine => 1-Organyl-2-lyso-sn-glycero-3-phosphocholine. 1-Radyl-2-acyl-sn-glycero-3-phosphocholine + H2O <=> 1-Organyl-2-lyso-sn-glycero-3-phosphocholine + Carboxylate (R07387, EC 3.1.1.4). Catalysed by secretory phospholipase A2: pla2g12a, 144527429, pla2g10, 144531408; phospholipase B1, membrane-associated: 144533849; cytosolic phospholipase A2: pla2g4ab; calcium-independent phospholipase A2: pla2g6.
2-Acyl-1-alkyl-sn-glycero-3-phosphate => 1-Alkyl-2-acylglycerol. 2-Acyl-1-alkyl-sn-glycero-3-phosphate + H2O <=> 1-Alkyl-2-acylglycerol + Orthophosphate (R04162, EC 3.1.3.4). Catalysed by phospholipid phosphatase: 144518380, plpp2b (144523490), plpp3 (144523788), 144526865, ppap2d (144529826), plpp1a (144531163), 144535360.
1-Alkyl-2-acylglycerol => 1-Alkyl-2-acylglycerophosphoethanolamine. CDP-ethanolamine + 1-Alkyl-2-acylglycerol <=> CMP + 1-Alkyl-2-acylglycerophosphoethanolamine (R06364, EC 2.7.8.1). Catalysed by choline/ethanolamine phosphotransferase: cept1b.
1-Alkyl-2-acylglycerophosphoethanolamine => O-1-Alk-1-enyl-2-acyl-sn-glycero-3-phosphoethanolamine. 1-Alkyl-2-acylglycerophosphoethanolamine + 2 Ferrocytochrome b5 + Oxygen + 2 H+ <=> O-1-Alk-1-enyl-2-acyl-sn-glycero-3-phosphoethanolamine + 2 Ferricytochrome b5 + 2 H2O (R04571, EC 1.14.19.77). Catalysed by plasmanylethanolamine desaturase: peds1b (144521219), peds1a (144522604).
1-Alkyl-2-acylglycerol => 1-Radyl-2-acyl-sn-glycero-3-phosphocholine. 1-Alkyl-2-acylglycerol + CDP-choline <=> 1-Radyl-2-acyl-sn-glycero-3-phosphocholine + CMP (R07389, EC 2.7.8.2). Catalysed by choline/ethanolamine phosphotransferase: cept1b.
Galactosyl-1-alkyl-2-acylglycerol => Seminolipid. 3'-Phosphoadenylyl sulfate + Galactosyl-1-alkyl-2-acylglycerol <=> Adenosine 3',5'-bisphosphate + Seminolipid (R10805, EC 2.8.2.11). Catalysed by galactosylceramide sulfotransferase: gal3st1a (144518178).
Acylglycerone phosphate => O-Alkylglycerone phosphate. Acylglycerone phosphate + Long-chain alcohol <=> O-Alkylglycerone phosphate + Long-chain acid anion (R04311, EC 2.5.1.26). Catalysed by alkyldihydroxyacetonephosphate synthase: agps (144525264).
